Organism: Chlamydia abortus S26/3. Proteins placed by automatic annotation (unreviewed entries).

Sub-pathway: FAD from FMN
Step 1 of 1: FAD synthase (EC 2.7.7.2); riboflavin kinase (EC 2.7.1.26). Genes: ribF (CAB448, Q5L630)
  FMN + ATP + H(+) = FAD + diphosphate [RHEA:17237]
  riboflavin + ATP = FMN + ADP + H(+) [RHEA:14357]

Pathway: FAD biosynthesis (cofactor biosynthesis) in Chlamydia abortus S26/3.
